G1 phase

Organism: Theobroma cacao
Source: Plant Reactome R-TCA-9640760

Inferred computationally, by protein orthology, from the curated rice pathway; names of forms and residue numbers follow that pathway's proteins.

Parent pathway: Mitosis

Steps (the source gives no order; links and order are inferred where one step's product is used by another):

Reaction 1: Activation of CDK-activating kinase
Reaction: TCM_012560 + TCM_026625 -> CAK:CycH-1
Compartment: nucleoplasm
Where:
  CAK:CycH-1 = complex of TCM_012560, TCM_026625
Next: step 3

Reaction 2: Formation of partially active CDKA:CycD complex
Reaction: TCM_036766 + CycD -> CDKA:CycD
Compartment: nucleoplasm
Where:
  CycD = any of TCM_010223, Homologues of CycD3-2, Homologues of CycD4-1
  Homologues of CycD3-2 = any of TCM_000690, TCM_007118, TCM_033764
  Homologues of CycD4-1 = any of TCM_034479, TCM_001004
  CDKA:CycD = complex of TCM_036766, CycD
Next: step 3, step 4

Reaction 3: Formation of active Phospho-CDKA:CycD complex
Reaction: CDKA:CycD + ATP -> Phospho-CDKA:CycD + ADP
Compartment: nucleoplasm
Enzyme or catalyst: CAK:CycH-1, cyclin-dependent protein serine/threonine kinase activity (EC 2.7.11.22)
Where:
  Phospho-CDKA:CycD = complex of CycD, phospho-TCM_036766
  phospho-TCM_036766: with phosphorylated residue

Reaction 4: Inactivation of CDKA:CycD complex by binding of CDK inhibitors
Reaction: TCM_002951 + CDKA:CycD -> CDKA:CycD:KRP
Compartment: nucleoplasm
Where:
  CDKA:CycD:KRP = complex of TCM_002951, CDKA:CycD

Participating genes (10): TCM_000690, TCM_001004, TCM_002951, TCM_007118, TCM_010223, TCM_012560, TCM_026625, TCM_033764, TCM_034479, TCM_036766